complex cortical dysplasia with other brain malformations 2
Mus musculus, Rat Genome Database disease ontology annotations

A complex cortical dysplasia with other brain malformations that has material basis in autosomal dominant inheritance of heterozygous mutation in the kinesin family member 5C (KIF5C) gene on chromosome 2q23.

Identifier: DOID:0090133
Synonyms: CDCBM2
Parent terms: is a autosomal dominant disease; is a complex cortical dysplasia with other brain malformations
Evidence codes: ISO sequence orthology

Genes annotated directly (1):
- Kif5c (kinesin family member 5C): ISO from OMIM; ISO from ClinVar PMID:23033978
